Chlorophyll biosynthesis in Methylobacterium radiotolerans JCM 2831

Class: Porphyrin-containing compound metabolism. Proteins placed by automatic annotation (unreviewed entries).

Member: magnesium-protoporphyrin IX monomethyl ester (oxidative) cyclase (EC 1.14.13.81). Genes: acsF (Mrad2831_1838, B1LSF2)
  Mg-protoporphyrin IX 13-monomethyl ester + 3 NADPH + 3 O2 + 2 H(+) = 3,8-divinyl protochlorophyllide a + 3 NADP(+) + 5 H2O [RHEA:33235]
